D-alanine biosynthesis in Galactobacter valiniphilus

Class: Amino-acid biosynthesis. Proteins placed by automatic annotation (unreviewed entries).

Sub-pathway: D-alanine from L-alanine
Step 1 of 1: alanine racemase (EC 5.1.1.1). Genes: alr (DWB68_02205, A0A399JEK1)
  L-alanine = D-alanine [RHEA:20249]
